Organism: Cellulomonas fimi ATCC 484. Proteins placed by automatic annotation (unreviewed entries).

Sub-pathway: L-threonine from L-aspartate
Step 1 of 5: aspartate kinase (EC 2.7.2.4). Genes: Celf_3411 (F4H1V3)
  L-aspartate + ATP = 4-phospho-L-aspartate + ADP [RHEA:23776]
Step 2 of 5: aspartate-semialdehyde dehydrogenase (EC 1.2.1.11). Genes: asd (Celf_3410, F4H1V2)
  L-aspartate 4-semialdehyde + phosphate + NADP(+) = 4-phospho-L-aspartate + NADPH + H(+) [RHEA:24284]
Step 3 of 5: homoserine dehydrogenase (EC 1.1.1.3). Genes: Celf_2818 (F4H7Y1)
  L-homoserine + NAD(+) = L-aspartate 4-semialdehyde + NADH + H(+) [RHEA:15757]
  L-homoserine + NADP(+) = L-aspartate 4-semialdehyde + NADPH + H(+) [RHEA:15761]
Step 4 of 5: homoserine kinase (EC 2.7.1.39). Genes: thrB (Celf_2816, F4H7X9)
  L-homoserine + ATP = O-phospho-L-homoserine + ADP + H(+) [RHEA:13985]
Step 5 of 5: threonine synthase (EC 4.2.3.1). Genes: Celf_2817 (F4H7Y0)
  O-phospho-L-homoserine + H2O = L-threonine + phosphate [RHEA:10840]

Pathway: L-threonine biosynthesis (amino-acid biosynthesis) in Cellulomonas fimi ATCC 484.
